Organism: Aerococcus viridans. Proteins placed by automatic annotation (unreviewed entries).

Sub-pathway: sn-glycerol 3-phosphate from glycerol
Step 1 of 1: glycerol kinase (EC 2.7.1.30). Genes: glpK (CJ191_08030, A0A2N6UCE4)
  glycerol + ATP = sn-glycerol 3-phosphate + ADP + H(+) [RHEA:21644]

Pathway: glycerol degradation via glycerol kinase pathway (polyol metabolism) in Aerococcus viridans.
